Organism: Allium sativum
Source: MapMan bin assignment (PLAZA 5.0)

Genes assigned to this bin (3):
- Asa0G03478
- Asa5G04813
- Asa6G05497

MapMan bin: Vesicle trafficking > post-Golgi trafficking > clathrin coated vesicle (CCV) machinery > CCV plasma membrane detachment > dynamin (DRP2)
Identifier: 22.3.1.9.1
Parent bin: Vesicle trafficking > post-Golgi trafficking > clathrin coated vesicle (CCV) machinery > CCV plasma membrane detachment
